Organism: Cucumis melo. Proteins placed by automatic annotation (unreviewed entries).

Other members. Genes: LOC103491233 (A0A1S3BME1), LOC103503349 (A0A1S3CPX5)

Pathway: chlorophyll degradation (porphyrin-containing compound metabolism) in Cucumis melo.
